(R)-pantothenate biosynthesis in Chryseobacterium bernardetii

Class: Cofactor biosynthesis. Proteins placed by automatic annotation (unreviewed entries).

Sub-pathway: (R)-pantoate from 3-methyl-2-oxobutanoate
Step 1 of 2: 3-methyl-2-oxobutanoate hydroxymethyltransferase (EC 2.1.2.11). Genes: panB (EG339_04345, A0A3G6TCW0)
  (6R)-5,10-methylene-5,6,7,8-tetrahydrofolate + 3-methyl-2-oxobutanoate + H2O = 2-dehydropantoate + (6S)-5,6,7,8-tetrahydrofolate [RHEA:11824]
Step 2 of 2: 2-dehydropantoate 2-reductase (EC 1.1.1.169). Genes: EG339_15630 (A0A3G6T9D6)
  (R)-pantoate + NADP(+) = 2-dehydropantoate + NADPH + H(+) [RHEA:16233]

Sub-pathway: beta-alanine from L-aspartate
Step 1 of 1: aspartate 1-decarboxylase (EC 4.1.1.11). Genes: panD (EG339_00340, A0A3G6TAV8)
  L-aspartate + H(+) = beta-alanine + CO2 [RHEA:19497]

Sub-pathway: (R)-pantothenate from (R)-pantoate and beta-alanine
Step 1 of 1: pantoate--beta-alanine ligase (AMP-forming) (EC 6.3.2.1). Genes: panC (EG339_09995, A0A3G6TAI6)
  (R)-pantoate + beta-alanine + ATP = (R)-pantothenate + AMP + diphosphate + H(+) [RHEA:10912]
